beta-Lactam resistance - Solobacterium moorei
KEGG pathway smoe01501
Organism: Solobacterium moorei (Prokaryotes > Bacteria > other Bacillota > Solobacterium)
Genes are placed on KEGG's reference pathway by orthology. The organism may not use every step.
Class: Human Diseases > Drug resistance: antimicrobial

Interactions and regulation (reference wiring, genes placed by orthology):
  Key: -> activation, -| inhibition, => induced expression, =| repressed expression, --- binding, -+- dissociation, ..> indirect effect, -/- lost interaction, ... state change.
  beta-Lactam antibiotics -| RGT18_11870 [mrcA]/RGT18_18460 [mrcA]; RGT18_01450 [abcA]
  beta-Lactam antibiotics -> RGT18_04960 [oppA] group (RGT18_04960 [oppA], RGT18_07300 [oppA], RGT18_04970 [oppB], RGT18_07310 [oppB], RGT18_04980 [oppC], RGT18_07320 [oppC], RGT18_04990 [oppD], RGT18_07330 [oppD], RGT18_05000 [oppF], RGT18_07340 [oppF]) (indirect effect)

Genes:
  RGT18_04960: peptide ABC transporter substrate-binding protein [K15580]
  RGT18_07300: peptide ABC transporter substrate-binding protein [K15580]
  RGT18_04970: ABC transporter permease [K15581]
  RGT18_07310: ABC transporter permease [K15581]
  RGT18_04980: ABC transporter permease [K15582]
  RGT18_07320: ABC transporter permease [K15582]
  RGT18_04990: ABC transporter ATP-binding protein [K15583]
  RGT18_07330: ABC transporter ATP-binding protein [K15583]
  RGT18_05000: ATP-binding cassette domain-containing protein [K10823]
  RGT18_07340: ATP-binding cassette domain-containing protein [K10823]
  RGT18_01450: ABC transporter ATP-binding protein [K18104; EC 7.6.2.2]
  RGT18_11870: PBP1A family penicillin-binding protein [K05366; EC 2.4.99.28, 3.4.16.4]
  RGT18_18460: hypothetical protein [K05366; EC 2.4.99.28, 3.4.16.4]
